One subsystem of EMBL GEMs Lentzea albida DSM 44437, a genome-scale metabolic model of Lentzea albida DSM 44437: 3 reactions and 4 genes.
The model file names no subsystems; reactions are grouped by the subsystem or pathway that their identifiers have in BiGG, VMH, KEGG or MetaCyc, so a group may be only a fragment of its pathway.

- H2O + Cellobiose -> 2 D-Glucose in the cytosol. Beta-glucosidase (EC 3.2.1.74), encoded by WP_089919979.1 or WP_089920096.1.
- H2O + Maltose -> 2 D-Glucose in the cytosol. Alpha glucosidase (EC 3.2.1.20), encoded by WP_089922183.1.
- Maltose + Phosphate -> D-Glucose + Beta D Glucose 1 phosphate in the cytosol. Maltose phosphorylase (EC 2.4.1.8), encoded by WP_089915934.1.

Subsystem: Starch and sucrose metabolism